Organism: Pseudanabaena PCC 7367, genome GCF_000317065.1 (Cyanobacteriota); 3 of 10 orthologous groups of one pathway present.

- AcoB, Pyruvate/2-oxoglutarate/acetoin dehydrogenase complex, dehydrogenase (E1) component, beta subunit (COG0022; EC 1.2.4.1): PSE7367_RS06100 (WP_015164500.1, 327 aa)
- AceF, Pyruvate/2-oxoglutarate dehydrogenase complex, dihydrolipoamide acyltransferase (E2) component (COG0508; EC 2.3.1.12): PSE7367_RS02300 (WP_015163749.1, 441 aa)
- AcoA, TPP-dependent pyruvate or acetoin dehydrogenase subunit alpha (COG1071; EC 1.2.4.1): PSE7367_RS01830 (WP_015163657.1, 342 aa)
Not found in this genome: PorA (COG0674), PorB (COG1013), PorG (COG1014), PorD (COG1144), PflD (COG1882), AceE (COG2609), PDC1 (COG3961)

Pathway or system: Pyruvate oxidation.
